Organism: Trabulsiella odontotermitis TBY01, genome GCF_030053895.1 (Gammaproteobacteria); 7 of 7 orthologous groups of one pathway present.

- NqrA, Na+-transporting NADH:ubiquinone oxidoreductase, subunit NqrA (COG1726; EC 7.2.1.1): QMG90_RS17115 (WP_283280815.1, 447 aa)
  a ubiquinone + n Na(+)(in) + NADH + H(+) = a ubiquinol + n Na(+)(out) + NAD(+)
- NqrB, Na+-transporting NADH:ubiquinone oxidoreductase, subunit NqrB (COG1805; EC 7.2.1.1): QMG90_RS17110 (WP_283283992.1, 412 aa)
  a ubiquinone + n Na(+)(in) + NADH + H(+) = a ubiquinol + n Na(+)(out) + NAD(+)
- NqrC, Na+-transporting NADH:ubiquinone oxidoreductase, subunit NqrC (COG2869; EC 7.2.1.1): QMG90_RS17105 (WP_283280814.1, 264 aa)
  a ubiquinone + n Na(+)(in) + NADH + H(+) = a ubiquinol + n Na(+)(out) + NAD(+)
- NqrD, Na+-transporting NADH:ubiquinone oxidoreductase, subunit NqrD (COG1347; EC 7.2.1.1): QMG90_RS17100 (WP_054180547.1, 212 aa)
  a ubiquinone + n Na(+)(in) + NADH + H(+) = a ubiquinol + n Na(+)(out) + NAD(+)
- NqrE, Na+-transporting NADH:ubiquinone oxidoreductase, subunit NqrE (COG2209; EC 7.2.1.1): QMG90_RS17095 (WP_283280812.1, 198 aa)
  a ubiquinone + n Na(+)(in) + NADH + H(+) = a ubiquinol + n Na(+)(out) + NAD(+)
- NqrF, Na+-transporting NADH:ubiquinone oxidoreductase, subunit NqrF (COG2871; EC 7.2.1.1): QMG90_RS17090 (WP_283280811.1, 407 aa)
  a ubiquinone + n Na(+)(in) + NADH + H(+) = a ubiquinol + n Na(+)(out) + NAD(+)
- NqrM, Na+-NQR maturation protein NqrM (COG2991): QMG90_RS17085 (WP_283283991.1, 71 aa)

Pathway or system: Na+-translocating NADH dehydrogenase.
